DTTP biosynthesis in Paenibacillus cellulosilyticus

Class: Pyrimidine metabolism. Proteins placed by automatic annotation (unreviewed entries).

Member: thymidylate synthase (EC 2.1.1.45). Genes: thyA (DFQ01_11271, A0A2V2YRJ8)
  dUMP + (6R)-5,10-methylene-5,6,7,8-tetrahydrofolate = 7,8-dihydrofolate + dTMP [RHEA:12104]
